Organism: Alkanindiges hydrocarboniclasticus. Proteins placed by automatic annotation (unreviewed entries).

Member: 6-carboxytetrahydropterin synthase (EC 4.1.2.50). Genes: BKE30_10750 (A0A1S8CSX8)
  7,8-dihydroneopterin 3'-triphosphate + H2O = 6-carboxy-5,6,7,8-tetrahydropterin + triphosphate + acetaldehyde + 2 H(+) [RHEA:27966]
Member: 7-carboxy-7-deazaguanine synthase (EC 4.3.99.3). Genes: queE (BKE30_04365, A0A1S8CWF7)
  6-carboxy-5,6,7,8-tetrahydropterin + H(+) = 7-carboxy-7-carbaguanine + NH4(+) [RHEA:27974]
Member: 7-cyano-7-deazaguanine synthase (EC 6.3.4.20). Genes: queC (BKE30_04360, A0A1S8CZ25)
  7-carboxy-7-carbaguanine + NH4(+) + 2 ATP = 7-cyano-7-carbaguanine + 2 AMP + 2 diphosphate + 2 H(+) [RHEA:27982]

Pathway: 7-cyano-7-deazaguanine biosynthesis (purine metabolism) in Alkanindiges hydrocarboniclasticus.
